Organism: Tripterygium wilfordii
Source: MapMan bin assignment (PLAZA 5.0)

Genes assigned to this bin (3):
- TWI18G0882
- TWI36G0723
- TWI36G0170

MapMan bin: Polyamine metabolism > spermidine biosynthesis > spermidine synthase
Identifier: 8.2.2
Parent bin: Polyamine metabolism > spermidine biosynthesis
